# beta-Alanine metabolism - Hymenobacter qilianensis
KEGG pathway hqi00410
Organism: Hymenobacter qilianensis (Prokaryotes > Bacteria > Bacteroidota > Hymenobacter)
Projected from a reference pathway through KEGG orthologs, so not all of it need apply to this organism.
Class: Metabolism > Metabolism of other amino acids

## Reactions
* Propanoyl-CoA <=> Propenoyl-CoA. Electron-transferring flavoprotein + Propanoyl-CoA <=> Reduced electron-transferring flavoprotein + Propenoyl-CoA (R04432, EC 1.3.8.1). Catalysed by butyryl-CoA dehydrogenase: H9L05_09905.
* Propenoyl-CoA <=> 3-Hydroxypropionyl-CoA. 3-Hydroxypropionyl-CoA <=> Propenoyl-CoA + H2O (R03045, EC 4.2.1.17). Catalysed by enoyl-CoA hydratase: H9L05_18970.
* beta-Alanine => Pantothenate. ATP + (R)-Pantoate + beta-Alanine <=> AMP + Diphosphate + Pantothenate (R02473, EC 6.3.2.1). Catalysed by pantoate--beta-alanine ligase: H9L05_07305.
* L-Aspartate => beta-Alanine. L-Aspartate <=> beta-Alanine + CO2 (R00489, EC 4.1.1.11). Catalysed by aspartate 1-decarboxylase: H9L05_07315.
* 5,6-Dihydrouracil <=> Uracil. 5,6-Dihydrouracil + NAD+ <=> Uracil + NADH + H+ (R00977, EC 1.3.1.1). Catalysed by dihydropyrimidine dehydrogenase (NAD+) subunit PreT: H9L05_15520; dihydropyrimidine dehydrogenase (NAD+) subunit PreA: preA (H9L05_15525).
* 3-Ureidopropionate <=> beta-Alanine. 3-Ureidopropionate + H2O <=> beta-Alanine + CO2 + Ammonia (R00905, EC 3.5.1.6). Catalysed by beta-ureidopropionase: H9L05_15515.
* 3-Aminopropanal => beta-Alanine. 3-Aminopropanal + NAD+ + H2O <=> beta-Alanine + NADH + H+ (R00904, EC 1.2.1.3). Catalysed by aldehyde dehydrogenase (NAD+): H9L05_08935.
* 4-Aminobutyraldehyde => 4-Aminobutanoate. 4-Aminobutyraldehyde + NAD+ + H2O <=> 4-Aminobutanoate + NADH + H+ (R02549, EC 1.2.1.3). Catalysed by aldehyde dehydrogenase (NAD+): H9L05_08935.
